# Pyrimidine metabolism - Roseburia sp. 499
KEGG pathway roq00240
Organism: Roseburia sp. 499 (Prokaryotes > Bacteria > Clostridia > Roseburia)
Genes are placed on KEGG's reference pathway by orthology. The organism may not use every step.
Only part of this genome's gene assignments is listed here.
Class: Metabolism > Nucleotide metabolism

## Reactions
  Orotate + 5-Phospho-alpha-D-ribose 1-diphosphate <=> Orotidine 5'-phosphate. Orotidine 5'-phosphate + Diphosphate <=> Orotate + 5-Phospho-alpha-D-ribose 1-diphosphate (R01870, EC 2.4.2.10). Catalysed by orotate phosphoribosyltransferase: pyrE (BIV20_12430).
